1-deoxy-D-xylulose 5-phosphate biosynthesis in Allopusillimonas soli

Class: Metabolic intermediate biosynthesis. Proteins placed by automatic annotation (unreviewed entries).

Sub-pathway: 1-deoxy-D-xylulose 5-phosphate from D-glyceraldehyde 3-phosphate and pyruvate
Step 1 of 1: 1-deoxy-D-xylulose-5-phosphate synthase (EC 2.2.1.7). Genes: dxs (H0A68_16210, A0A853FET6)
  D-glyceraldehyde 3-phosphate + pyruvate + H(+) = 1-deoxy-D-xylulose 5-phosphate + CO2 [RHEA:12605]
